Fatty Acid Metabolism in Agrococcus jejuensis DSM 22002
Subsystem of EMBL GEMs Agrococcus jejuensis DSM 22002, a genome-scale metabolic model of Agrococcus jejuensis DSM 22002. It holds 5 reactions and 1 gene.
The model file names no subsystems; reactions are grouped by the subsystem or pathway that their identifiers have in BiGG, VMH, KEGG or MetaCyc, so a group may be only a fragment of its pathway.

1. FAO11
   ATP + 8 Coenzyme A + 6 Flavin adenine dinucleotide oxidized + 7 H2O + Hexadecenoate (n-C16:1) + 7 Nicotinamide adenine dinucleotide -> 8 Acetyl-CoA + AMP + 6 Flavin adenine dinucleotide reduced + 7 H+ + 7 Nicotinamide adenine dinucleotide - reduced + Diphosphate  (cytosol)

2. Fatty acid synthase  n C120 (FAS120), EC 2.3.1.85
   Decanoate (n-C10:0) + 3 H+ + Malonyl-CoA + 2 Nicotinamide adenine dinucleotide phosphate - reduced -> CO2 + Coenzyme A + Dodecanoate (n-C12:0) + H2O + 2 Nicotinamide adenine dinucleotide phosphate  (cytosol)

3. Fatty acid synthase  n C140 (FAS140), EC 2.3.1.85
   Dodecanoate (n-C12:0) + 3 H+ + Malonyl-CoA + 2 Nicotinamide adenine dinucleotide phosphate - reduced -> CO2 + Coenzyme A + H2O + 2 Nicotinamide adenine dinucleotide phosphate + Tetradecanoate (n-C14:0)  (cytosol)
   Genes: WP_092501618.1

4. PLIPA1E160, EC 3.1.1.32
   H2O + Phosphatidylethanolamine (dihexadecanoyl, n-C16:0) -> 2-Acyl-sn-glycero-3-phosphoethanolamine (n-C16:0) + H+ + Hexadecanoate (n-C16:0)  (cytosol)

5. PLIPA1E180, EC 3.1.1.32
   H2O + Phosphatidylethanolamine (dioctadecanoyl, n-C18:0) -> 2-Acyl-sn-glycero-3-phosphoethanolamine (n-C18:0) + H+ + Octadecanoate (n-C18:0)  (cytosol)